Organism: Micromonospora phaseoli. Proteins placed by automatic annotation (unreviewed entries).

Sub-pathway: (S)-malate from isocitrate
Step 2 of 2: malate synthase (EC 2.3.3.9). Genes: SAMN05443287_102375 (A0A1H6V4U3)
  glyoxylate + acetyl-CoA + H2O = (S)-malate + CoA + H(+) [RHEA:18181]

Pathway: glyoxylate cycle (carbohydrate metabolism) in Micromonospora phaseoli.
